One subsystem of EMBL GEMs Sandarakinorhabdus limnophila DSM 17366, a genome-scale metabolic model of Sandarakinorhabdus limnophila DSM 17366: 5 reactions and 2 genes.
The model file names no subsystems; reactions are grouped by the subsystem or pathway that their identifiers have in BiGG, VMH, KEGG or MetaCyc, so a group may be only a fragment of its pathway.

- H2O + Formamide → Formate + Ammonium in the cytosol. FORAMD (EC 3.5.1.49), encoded by G566_RS13160 [WP_022678928_1].
- 2 Glyoxylate + H+ → CO2 + 2 Hydroxy 3 oxopropanoate in the cytosol. Glyoxalate carboligase (EC 4.1.1.47), no gene assigned.
- (R)-Glycerate + NAD+ ⇌ H+ + NADH + 2 Hydroxy 3 oxopropanoate in the cytosol. 2 hydroxy 3 oxopropionate reductase  NAD (EC 1.1.1, 1.1.1.60), encoded by G566_RS0106290 [WP_022679828_1].
- ATP + 2-Inosose → ADP + Dihydroxyacetone phosphate + 2 H+ + Malonate semialdehyde in the cytosol. Inositol catabolic reactions  lumped, no gene assigned.
- 2-Methylcitrate ⇌ Methylisocitrate in the cytosol. Methyl cis aconitase, no gene assigned.

Subsystem: Carbohydrates and related molecules